One subsystem of phaeogem Aureococcus anophagefferens, a genome-scale metabolic model of Aureococcus anophagefferens: 5 reactions and 26 genes.

- D-glucopyranose + ATP -> D-glucopyranose 6-phosphate + ADP + H+ in the cytosol. ATP:D-glucose 6-phosphotransferase, encoded by (EGB09445) or (EGB05463 and EGB03638) or (EGB11099) or (EGB06185) or (EGB12006).
- α-D-glucosamine 6-phosphate + H2O <-> β-D-fructofuranose 6-phosphate + ammonium in the cytosol. 2-amino-2-deoxy-D-glucose-6-phosphate aminohydrolase (ketol isomerizing), encoded by (EGB02771 and EGB06138 and EGB02770) or (EGB07278).
- α-D-glucose 6-phosphate <-> β-D-fructofuranose 6-phosphate in the cytosol. beta-D-Glucose 6-phosphate ketol-isomerase, encoded by (EGB11963) or (EGB11550) or (EGB06990) or (EGB08936).
- N-acetyl-D-glucosamine 6-phosphate <-> N-acetyl-α-D-glucosamine 1-phosphate in the cytosol. N-Acetyl-D-glucosamine 1-phosphate 1,6-phosphomutase, encoded by (EGB09602) or (EGB03482) or (EGB02511).
- UTP + N-acetyl-α-D-glucosamine 1-phosphate + H+ -> UDP-N-acetyl-α-D-glucosamine + diphosphate in the cytosol. UTP:N-acetyl-alpha-D-glucosamine-1-phosphate uridylyltransferase, encoded by (EGB10569) or (EGB06594) or (EGB01769) or (EGB08849 and EGB11484 and EGB01938) or (EGB10911) or (EGB10023) or (EGB11206).

Genes: EGB09445, EGB05463, EGB03638, EGB11099, EGB06185, EGB12006, EGB02771, EGB06138, EGB02770, EGB07278, EGB10569, EGB06594, EGB01769, EGB08849, EGB11484, EGB01938, EGB10911, EGB10023, EGB11206, EGB11963, EGB11550, EGB06990, EGB08936, EGB09602, EGB03482, EGB02511

Subsystem: UDP-N-acetyl-D-galactosamine biosynthesis II